EMBL GEMs Roseimaritima ulvae DSM 25454: Transport, extracellular
Organism: Roseimaritima ulvae DSM 25454
32 reactions and 22 genes.
The model file names no subsystems; reactions are grouped by the subsystem or pathway that their identifiers have in BiGG, VMH, KEGG or MetaCyc, so a group may be only a fragment of its pathway.

- Acetaldehyde [extracellular space] ⇌ Acetaldehyde [cytosol]. Acetaldehyde reversible transport, spontaneous (no gene).
- L-Alanine [extracellular space] + H+ [extracellular space] ⇌ L-Alanine [cytosol] + H+ [cytosol]. L alanine reversible transport via proton symport, encoded by WP_084427726.1.
- L-Alanine [extracellular space] + Sodium [extracellular space] → L-Alanine [cytosol] + Sodium [cytosol]. Alanine-Sodium symporter, encoded by WP_084427726.1.
- CO2 [extracellular space] ⇌ CO2 [cytosol]. CO2 transporter via diffusion, spontaneous (no gene).
- ATP [cytosol] + H2O [cytosol] + Meso-2,6-Diaminoheptanedioate [extracellular space] → Meso-2,6-Diaminoheptanedioate [cytosol] + ADP [cytosol] + H+ [cytosol] + Phosphate [cytosol]. M-diaminopimelic acid ABC transport, no gene assigned.
- H+ [extracellular space] + D-Lactate [extracellular space] ⇌ H+ [cytosol] + D-Lactate [cytosol]. D lactate transport via proton symport, encoded by WP_068131284.1.
- Ethanolamine [extracellular space] ⇌ Ethanolamine [cytosol]. Ethanolamine transport via diffusion  extracellular, no gene assigned.
- L-Fucose [extracellular space] + H+ [extracellular space] ⇌ L-Fucose [cytosol] + H+ [cytosol]. L-fucose transport via proton symport, no gene assigned.
- D-Glyceraldehyde [extracellular space] ⇌ D-Glyceraldehyde [cytosol]. Glyceraldehyde facilitated diffusion, encoded by WP_068134884.1.
- Glycolate [extracellular space] + H+ [extracellular space] ⇌ Glycolate [cytosol] + H+ [cytosol]. Glycolate transport via proton symport, reversible, encoded by WP_068131284.1.
- Glycerol [cytosol] ⇌ Glycerol [extracellular space]. Glycerol transport via channel, encoded by WP_068134884.1.
- Glycine [extracellular space] + H+ [extracellular space] ⇌ Glycine [cytosol] + H+ [cytosol]. Glycine reversible transport via proton symport, encoded by WP_084427726.1.
- H2O [extracellular space] ⇌ H2O [cytosol]. H2O transport via diffusion, spontaneous (no gene).
- Hydrogen sulfide [extracellular space] ⇌ Hydrogen sulfide [cytosol]. H2St, spontaneous (no gene).
- H+ [extracellular space] + L-Idonate [extracellular space] ⇌ H+ [cytosol] + L-Idonate [cytosol]. L-idonate transport via proton symport, reversible (EC 3.6.3), encoded by WP_068141614.1.
- H+ [extracellular space] + Potassium [extracellular space] → H+ [cytosol] + Potassium [cytosol]. Potassium reversible transport  via proton symport, encoded by WP_068135041.1 or WP_068139968.1.
- H+ [extracellular space] + Lactose [extracellular space] ⇌ H+ [cytosol] + Lactose [cytosol]. Lactose transport via proton symport, no gene assigned.
- H+ [extracellular space] + L-Lactate [extracellular space] ⇌ H+ [cytosol] + L-Lactate [cytosol]. L lactate reversible transport via proton symport, encoded by WP_068131284.1 or WP_068139093.1.
- Sodium [cytosol] + H+ [extracellular space] → H+ [cytosol] + Sodium [extracellular space]. Sodium proton antiporter  HNA is 11, encoded by WP_068137039.1 or WP_068138601.1 or WP_068140481.1 or WP_068140486.1 or WP_068140750.1 or WP_084426208.1 or WP_084427641.1.
- Ammonium [extracellular space] ⇌ Ammonium [cytosol]. Ammonia reversible transport, encoded by WP_084428163.1 (can also be spontaneous).
- Nitric oxide [extracellular space] ⇌ Nitric oxide [cytosol]. NO transport (diffusion), no gene assigned.
- O2 [extracellular space] ⇌ O2 [cytosol]. O2 transport  diffusion, spontaneous (no gene).
- H+ [extracellular space] + Phosphate [extracellular space] ⇌ H+ [cytosol] + Phosphate [cytosol]. Phosphate reversible transport via symport, encoded by WP_084426907.1.
- H+ [extracellular space] + (R)-Pantothenate [extracellular space] ⇌ H+ [cytosol] + (R)-Pantothenate [cytosol]. Pantothenate reversible transport via proton symport, encoded by WP_068139287.1.
- Sodium [extracellular space] + (R)-Pantothenate [extracellular space] ⇌ Sodium [cytosol] + (R)-Pantothenate [cytosol]. Pantothenate sodium symporter, encoded by WP_068142243.1.
- H+ [extracellular space] + L-Proline [extracellular space] ⇌ H+ [cytosol] + L-Proline [cytosol]. L proline reversible transport via proton symport, encoded by WP_068134887.1 or WP_068142100.1.
- Sodium [extracellular space] + L-Proline [extracellular space] → Sodium [cytosol] + L-Proline [cytosol]. Na+/Proline-L symporter, encoded by WP_068142243.1 or WP_084426716.1.
- Pyridoxine [extracellular space] ⇌ Pyridoxine [cytosol]. Pyridoxine transport via diffusion, no gene assigned.
- H+ [extracellular space] + Pyruvate [extracellular space] ⇌ H+ [cytosol] + Pyruvate [cytosol]. Pyruvate transport in via proton symport, encoded by WP_068139093.1.
- Spermidine [cytosol] + H+ [extracellular space] → H+ [cytosol] + Spermidine [extracellular space]. Spermidine transport out via proton antiport, encoded by WP_068141304.1.
- Urea [extracellular space] ⇌ Urea [cytosol]. Urea transport via facilitate diffusion, encoded by WP_068134884.1.
- H+ [extracellular space] + Xanthosine [extracellular space] ⇌ H+ [cytosol] + Xanthosine [cytosol]. Xanthosine transport in via proton symport, no gene assigned.